Regulon: Vang01g18130 targets
Species: Vigna angularis
Database: PlantRegMap
Method: promoter motif matches that lie in conserved elements or pass the FunTFBS conservation filter

Targets with a functional binding site (FunTFBS) (386):
Vang0002ss00250, Vang0002ss00290, Vang0002ss00310, Vang0002ss00940, Vang0002ss01240, Vang0002ss01500, Vang0002ss01990, Vang0002ss02030, Vang0002ss02090, Vang0002ss02100, Vang0004ss00530, Vang0005s00750, Vang0005s01910, Vang0005s01970, Vang0010ss00270, Vang0010ss01140, Vang0010ss01460, Vang0010ss02100, Vang0010ss02700, Vang0010ss02990, Vang0010ss03230, Vang0013ss00960, Vang0016ss00070, Vang0017s00020, Vang0017s00510,
Vang0017s00590, Vang0021ss00670, Vang0021ss01810, Vang0021ss01970, Vang0021ss02550, Vang0021ss02690, Vang0022ss02190, Vang0022ss02790, Vang0022ss03230, Vang0022ss03630, Vang0022ss04660, Vang0026ss00040, Vang0026ss00720, Vang0029ss00460, Vang0032ss00460, Vang0032ss00840, Vang0033ss00300, Vang0033ss00850, Vang0033ss01280, Vang0033ss01490, Vang0033ss01660, Vang0039ss00890, Vang0039ss01090, Vang0045ss00630, Vang0045ss01020,
Vang0051s00400, Vang0057s00030, Vang0057ss00040, Vang0057ss00480, Vang0057ss00760, Vang0057ss01570, Vang0057ss02300, Vang0057ss02310, Vang0058ss00140, Vang0058ss00370, Vang0058ss00510, Vang0062ss00060, Vang0062ss00720, Vang0063ss01110, Vang0064ss00710, Vang0065s00550, Vang0065ss00170, Vang0066ss00180, Vang0069ss00300, Vang0069ss00640, Vang0069ss01170, Vang0069ss01200, Vang0070s00490, Vang0071ss00970, Vang0076s00050,
Vang0082s00410, Vang0082s00620, Vang0090s00280, Vang0090s00530, Vang0110s00380, Vang0121s00280, Vang0137s00160, Vang0143s00190, Vang0145s00110, Vang0145s00160, Vang0145s00210, Vang0145s00480, Vang0145s00630, Vang0159s00530, Vang0159s00580, Vang0164s00240, Vang0172s00520, Vang0173s00150, Vang0179s00020, Vang0197s00220, Vang01g01660, Vang01g03620, Vang01g04360, Vang01g04390, Vang01g04860,
Vang01g05500, Vang01g05550, Vang01g05830, Vang01g05980, Vang01g06770, Vang01g06960, Vang01g07310, Vang01g08710, Vang01g09620, Vang01g10920, Vang01g11910, Vang01g12790, Vang01g14440, Vang01g15350, Vang01g17580, Vang01g18280, Vang01g18590, Vang01g18680, Vang01g18830, Vang0204s00080, Vang0204s00090, Vang0205s00070, Vang0206s00010, Vang0216s00360, Vang0250s00200,
Vang0255s00140, Vang0262s00010, Vang0268s00200, Vang0268s00430, Vang0273s00200, Vang0278s00100, Vang0279s00040, Vang02g00070, Vang02g01100, Vang02g01420, Vang02g02300, Vang02g03840, Vang02g04570, Vang02g05070, Vang02g06200, Vang02g08050, Vang02g09660, Vang02g10220, Vang02g10990, Vang02g11000, Vang02g11880, Vang02g14230, Vang02g15220, Vang02g15410, Vang02g15440,
Vang0312s00090, Vang0319s00050, Vang0323s00150, Vang0326s00020, Vang0330s00080, Vang0340s00130, Vang0363s00100, Vang0370s00060, Vang0376s00010, Vang0376s00130, Vang03g00460, Vang03g00740, Vang03g00960, Vang03g04050, Vang03g04160, Vang03g04560, Vang03g04850, Vang03g06390, Vang03g06480, Vang03g06580, Vang03g07050, Vang03g07430, Vang03g07920, Vang03g08850, Vang03g12170,
Vang03g12690, Vang03g12830, Vang03g12920, Vang03g14350, Vang03g14530, Vang03g14980, Vang03g16440, Vang03g16590, Vang03g17610, Vang03g17840, Vang0424s00040, Vang0441s00070, Vang0452s00100, Vang0453s00120, Vang0454s00040, Vang0471s00090, Vang0472s00100, Vang0481s00070, Vang0483s00070, Vang04g00660, Vang04g03020, Vang04g04460, Vang04g05010, Vang04g05300, Vang04g05330,
Vang04g05770, Vang04g05960, Vang04g06470, Vang04g06820, Vang04g08830, Vang04g09860, Vang04g09940, Vang04g10080, Vang04g10430, Vang04g10840, Vang04g12600, Vang04g13070, Vang04g13330, Vang04g13550, Vang04g13760, Vang04g14010, Vang04g15890, Vang04g16040, Vang0524s00010, Vang0534s00010, Vang0544s00030, Vang0548s00060, Vang0556s00080, Vang0567s00070, Vang0575s00030,
Vang05g00390, Vang05g00590, Vang05g03870, Vang05g04470, Vang05g04870, Vang05g06260, Vang05g06780, Vang05g07890, Vang05g09220, Vang05g09730, Vang05g10420, Vang05g10440, Vang05g10640, Vang0607s00030, Vang0613s00070, Vang0648s00060, Vang0652s00070, Vang0655s00060, Vang0669s00040, Vang06g00910, Vang06g00920, Vang06g01560, Vang06g01580, Vang06g01920, Vang06g02910,
Vang06g03320, Vang06g03400, Vang06g03850, Vang06g03980, Vang06g04070, Vang06g04680, Vang06g04830, Vang06g05320, Vang06g07100, Vang06g07330, Vang06g08170, Vang06g08480, Vang06g08580, Vang06g08840, Vang06g09550, Vang06g09640, Vang06g09940, Vang06g10870, Vang06g10890, Vang06g11600, Vang06g12020, Vang06g12100, Vang06g13550, Vang06g14550, Vang06g14850,
Vang06g14860, Vang06g15640, Vang06g16030, Vang06g16410, Vang06g18030, Vang06g19220, Vang06g19410, Vang06g19900, Vang06g20430, Vang06g20720, Vang06g21070, Vang06g21150, Vang06g21570, Vang06g21600, Vang06g22200, Vang06g22260, Vang06g22600, Vang06g23110, Vang06g26000, Vang0711s00030, Vang0727s00040, Vang0730s00020, Vang0751s00040, Vang0795s00020, Vang0796s00050,
Vang07g00750, Vang07g01090, Vang07g01150, Vang07g01610, Vang07g02180, Vang07g03230, Vang07g06380, Vang07g06400, Vang07g06510, Vang07g06830, Vang07g07450, Vang07g08440, Vang0805s00040, Vang0868s00060, Vang0878s00010, Vang08g00020, Vang08g00910, Vang08g01760, Vang08g03650, Vang08g03680, Vang08g03850, Vang08g03960, Vang08g05380, Vang08g06020, Vang08g06380,
Vang0923s00010, Vang0927s00030, Vang0931s00030, Vang0931s00040, Vang0934s00010, Vang0961s00020, Vang0968s00020, Vang0997s00020, Vang09g00960, Vang09g02750, Vang09g02960, Vang09g03350, Vang09g03380, Vang09g03410, Vang09g03550, Vang09g04410, Vang09g04950, Vang09g04990, Vang09g05650, Vang09g07340, Vang09g08250, Vang1055s00020, Vang10g00510, Vang10g00740, Vang10g01050,
Vang10g01680, Vang10g01920, Vang10g02790, Vang10g04060, Vang10g04490, Vang10g05330, Vang10g05560, Vang10g06080, Vang11g00110, Vang11g00190, Vang11g01930, Vang11g02770, Vang11g04890, Vang11g05750, Vang11g06440, Vang11g06560, Vang11g09370, Vang11g09800, Vang11g09820, Vang11g09900, Vang11g10040, Vang11g10810, Vang11g11270, Vang11g12020, Vang11g13110,
Vang11g13770, Vang11g13860, Vang11g13920, Vang11g14320, Vang11g15440, Vang11g16720, Vang11g16780, Vang11g16830, Vang11g17820, Vang11g18170, Vang11g18980

Targets with a motif in a conserved element (1517):
Vang0002ss00040 Vang0002ss00300 Vang0002ss00320 Vang0002ss00380 Vang0002ss00410 Vang0002ss00580 Vang0002ss00850 Vang0002ss01180 Vang0002ss01330 Vang0002ss01470 Vang0002ss01550 Vang0002ss01650 Vang0002ss01740 Vang0004ss00050 Vang0004ss00090 Vang0004ss00290 Vang0004ss00490 Vang0004ss00620 Vang0005s00160 Vang0005s00190 Vang0005s00240 Vang0005s00360 Vang0005s00770 Vang0005s00920 Vang0005s01540
Vang0005s01620 Vang0005s01780 Vang0005s01950 Vang0010ss00150 Vang0010ss00160 Vang0010ss00290 Vang0010ss00310 Vang0010ss00430 Vang0010ss00480 Vang0010ss00510 Vang0010ss00890 Vang0010ss01000 Vang0010ss01040 Vang0010ss01100 Vang0010ss01230 Vang0010ss01320 Vang0010ss01380 Vang0010ss01450 Vang0010ss01780 Vang0010ss01810 Vang0010ss01840 Vang0010ss01950 Vang0010ss02190 Vang0010ss02280 Vang0010ss02330
Vang0010ss02390 Vang0010ss02560 Vang0010ss02660 Vang0010ss02800 Vang0010ss03120 Vang0010ss03150 Vang0010ss03260 Vang0011ss00010 Vang0011ss00310 Vang0013ss00070 Vang0013ss00090 Vang0013ss00100 Vang0013ss00130 Vang0013ss00180 Vang0013ss00710 Vang0013ss00820 Vang0016ss00360 Vang0017s00100 Vang0017s00280 Vang0017s00750 Vang0017s00920 Vang0017s01020 Vang0017s01070 Vang0017s01090 Vang0021ss00020
Vang0021ss00060 Vang0021ss00110 Vang0021ss00430 Vang0021ss00940 Vang0021ss01030 Vang0021ss01300 Vang0021ss01330 Vang0021ss01580 Vang0021ss01700 Vang0021ss01960 Vang0021ss02100 Vang0021ss02140 Vang0021ss02150 Vang0021ss02180 Vang0021ss02400 Vang0021ss02750 Vang0022ss00750 Vang0022ss00790 Vang0022ss00870 Vang0022ss01780 Vang0022ss02730 Vang0022ss02740 Vang0022ss02760 Vang0022ss02810 Vang0022ss03030
Vang0022ss03280 Vang0022ss03560 Vang0022ss03610 Vang0022ss03680 Vang0022ss04350 Vang0022ss04500 Vang0022ss04590 Vang0026ss00070 Vang0026ss00270 Vang0026ss00520 Vang0026ss00670 Vang0027ss00040 Vang0027ss00320 Vang0027ss00610 Vang0027ss00630 Vang0027ss00760 Vang0029ss00180 Vang0029ss00210 Vang0029ss00290 Vang0029ss00760 Vang0030ss00230 Vang0030ss00320 Vang0032ss00110 Vang0032ss00190 Vang0032ss00880
Vang0032ss01180 Vang0032ss01190 Vang0032ss01410 Vang0032ss01430 Vang0032ss01710 Vang0032ss01770 Vang0032ss01810 Vang0032ss01970 Vang0032ss02020 Vang0032ss02220 Vang0032ss02240 Vang0032ss02280 Vang0032ss02310 Vang0032ss02400 Vang0032ss02410 Vang0032ss02420 Vang0033ss00050 Vang0033ss00140 Vang0033ss00210 Vang0033ss00310 Vang0033ss00390 Vang0033ss00860 Vang0033ss01050 Vang0033ss01390 Vang0033ss01410
Vang0033ss01440 Vang0033ss01690 Vang0039ss00390 Vang0039ss00940 Vang0039ss01320 Vang0039ss01510 Vang0039ss01550 Vang0039ss01600 Vang0039ss01660 Vang0039ss01670 Vang0041s00280 Vang0041s00290 Vang0041ss00150 Vang0041ss00180 Vang0041ss00190 Vang0041ss00280 Vang0041ss00290 Vang0041ss00350 Vang0041ss00740 Vang0045ss00040 Vang0045ss00480 Vang0045ss00750 Vang0045ss00800 Vang0045ss00900 Vang0045ss01180
Vang0045ss01240 Vang0045ss01600 Vang0045ss01720 Vang0045ss01810 Vang0051s00050 Vang0051s00250 Vang0051s00500 Vang0051s00530 Vang0051s00550 Vang0051s00580 Vang0052ss00220 Vang0057s00220 Vang0057s00260 Vang0057s00270 Vang0057s00320 Vang0057s00380 Vang0057ss00060 Vang0057ss00340 Vang0057ss00460 Vang0057ss00630 Vang0057ss00670 Vang0057ss00730 Vang0057ss01040 Vang0057ss01190 Vang0057ss01200
Vang0057ss01360 Vang0057ss01370 Vang0057ss01540 Vang0057ss01590 Vang0057ss01800 Vang0057ss02010 Vang0057ss02050 Vang0057ss02200 Vang0057ss02330 Vang0058ss00110 Vang0058ss00130 Vang0058ss00280 Vang0058ss00700 Vang0062ss00030 Vang0062ss00110 Vang0062ss00130 Vang0062ss00740 Vang0063ss00300 Vang0063ss00600 Vang0063ss00620 Vang0063ss00690 Vang0063ss00800 Vang0063ss00820 Vang0063ss01070 Vang0064ss00010
Vang0064ss00020 Vang0064ss00090 Vang0064ss00260 Vang0064ss00270 Vang0064ss00460 Vang0064ss00540 Vang0064ss00670 Vang0065s00250 Vang0065s00400 Vang0065ss00060 Vang0065ss00070 Vang0065ss00080 Vang0065ss00260 Vang0065ss00290 Vang0066ss00020 Vang0066ss00130 Vang0069ss00180 Vang0069ss00190 Vang0069ss00230 Vang0069ss00250 Vang0069ss00390 Vang0069ss00440 Vang0069ss00750 Vang0069ss00990 Vang0069ss01180
Vang0069ss01240 Vang0069ss01350 Vang0069ss01400 Vang0069ss01490 Vang0069ss01650 Vang0069ss01710 Vang0069ss01760 Vang0069ss01940 Vang0069ss01980 Vang0069ss02020 Vang0070s00460 Vang0071ss00050 Vang0071ss00160 Vang0071ss00170 Vang0071ss00410 Vang0071ss00430 Vang0071ss00450 Vang0071ss00480 Vang0071ss00560 Vang0071ss00590 Vang0071ss00600 Vang0071ss00640 Vang0071ss00730 Vang0071ss00840 Vang0071ss01100
Vang0076s00030 Vang0076s00040 Vang0076s00280 Vang0082s00430 Vang0082s00480 Vang0082s00510 Vang0084s00070 Vang0084s00110 Vang0084s00250 Vang0084s00280 Vang0084s00360 Vang0087s00070 Vang0087s00200 Vang0087s00250 Vang0087s00300 Vang0090s00240 Vang0090s00350 Vang0090s00430 Vang0090s00540 Vang0103s00020 Vang0103s00040 Vang0103s00090 Vang0103s00200 Vang0103s00380 Vang0109s00170
Vang0109s00220 Vang0109s00240 Vang0109s00300 Vang0109s00330 Vang0109s00470 Vang0109s00590 Vang0110s00020 Vang0110s00260 Vang0110s00300 Vang0112s00200 Vang0112s00220 Vang0112s00300 Vang0112s00380 Vang0114s00050 Vang0114s00170 Vang0114s00200 Vang0121s00460 Vang0121s00480 Vang0121s00710 Vang0121s00720 Vang0121s00760 Vang0126s00060 Vang0126s00090 Vang0134s00100 Vang0134s00290
Vang0134s00310 Vang0134s00520 Vang0134s00590 Vang0137s00080 Vang0137s00180 Vang0145s00260 Vang0145s00490 Vang0145s00730 Vang0145s00760 Vang0145s00790 Vang0148s00160 Vang0148s00170 Vang0149s00180 Vang0155s00110 Vang0156s00440 Vang0159s00420 Vang0162s00050 Vang0164s00010 Vang0164s00420 Vang0171s00180 Vang0172s00060 Vang0172s00560 Vang0173s00120 Vang0173s00220 Vang0174s00120
Vang0174s00130 Vang0174s00180 Vang0174s00270 Vang0174s00310 Vang0174s00320 Vang0174s00430 Vang0176s00200 Vang0176s00280 Vang0176s00290 Vang0176s00310 Vang0182s00260 Vang0182s00280 Vang0182s00390 Vang0182s00400 Vang0182s00460 Vang0182s00540 Vang0182s00570 Vang0182s00700 Vang0183s00100 Vang0184s00040 Vang0184s00190 Vang0184s00250 Vang0184s00280 Vang0184s00420 Vang0189s00140
Vang0189s00180 Vang0190s00220 Vang0190s00310 Vang0196s00230 Vang0197s00150 Vang0198s00080 Vang0198s00300 Vang01g00050 Vang01g00140 Vang01g00170 Vang01g00300 Vang01g00490 Vang01g00540 Vang01g01000 Vang01g01220 Vang01g01340 Vang01g01490 Vang01g01540 Vang01g01860 Vang01g02330 Vang01g02340 Vang01g03200 Vang01g03270 Vang01g03850 Vang01g04210
Vang01g04380 Vang01g04450 Vang01g04900 Vang01g05210 Vang01g05380 Vang01g05700 Vang01g05720 Vang01g05730 Vang01g05810 Vang01g05900 Vang01g05940 Vang01g05990 Vang01g06000 Vang01g06180 Vang01g06320 Vang01g06510 Vang01g06630 Vang01g08030 Vang01g08650 Vang01g08660 Vang01g08730 Vang01g09160 Vang01g09170 Vang01g09270 Vang01g09350
Vang01g09660 Vang01g09760 Vang01g09850 Vang01g10020 Vang01g10050 Vang01g10470 Vang01g10660 Vang01g10810 Vang01g10880 Vang01g11410 Vang01g11880 Vang01g11900 Vang01g12050 Vang01g12160 Vang01g12650 Vang01g12820 Vang01g12900 Vang01g13020 Vang01g13410 Vang01g13640 Vang01g14060 Vang01g14690 Vang01g15060 Vang01g15760 Vang01g16300
Vang01g16440 Vang01g16660 Vang01g17000 Vang01g17130 Vang01g17140 Vang01g17190 Vang01g17460 Vang01g17480 Vang01g17900 Vang01g18120 Vang01g18220 Vang01g18310 Vang01g18340 Vang01g18410 Vang01g18420 Vang01g18450 Vang01g18730 Vang01g18770 Vang01g18960 Vang01g19010 Vang0203s00140 Vang0204s00030 Vang0204s00060 Vang0204s00110 Vang0204s00290
Vang0205s00170 Vang0206s00250 Vang0206s00310 Vang0206s00350 Vang0228s00290 Vang0228s00310 Vang0229s00040 Vang0229s00360 Vang0236s00150 Vang0236s00280 Vang0236s00390 Vang0236s00400 Vang0238s00050 Vang0238s00100 Vang0238s00170 Vang0238s00250 Vang0238s00280 Vang0248s00080 Vang0248s00170 Vang0250s00160 Vang0254s00110 Vang0254s00290 Vang0255s00110 Vang0255s00240 Vang0256s00100
Vang0256s00130 Vang0256s00150 Vang0256s00240 Vang0259s00030 Vang0260s00250 Vang0263s00070 Vang0268s00120 Vang0268s00160 Vang0268s00410 Vang0268s00490 Vang0273s00040 Vang0273s00080 Vang0273s00120 Vang0276s00280 Vang0278s00130 Vang0286s00030 Vang02g00220 Vang02g00290 Vang02g00300 Vang02g00360 Vang02g00540 Vang02g00780 Vang02g00870 Vang02g01050 Vang02g01060
Vang02g01130 Vang02g01580 Vang02g01600 Vang02g01880 Vang02g02000 Vang02g02210 Vang02g02270 Vang02g02430 Vang02g02660 Vang02g02820 Vang02g02860 Vang02g03620 Vang02g03730 Vang02g03830 Vang02g03890 Vang02g04110 Vang02g04120 Vang02g04330 Vang02g04770 Vang02g05650 Vang02g06480 Vang02g06490 Vang02g07150 Vang02g07170 Vang02g07200
Vang02g07250 Vang02g07740 Vang02g07810 Vang02g07830 Vang02g07910 Vang02g08020 Vang02g08370 Vang02g08460 Vang02g08470 Vang02g08680 Vang02g08770 Vang02g08920 Vang02g08960 Vang02g09000 Vang02g09160 Vang02g09340 Vang02g09360 Vang02g09420 Vang02g10040 Vang02g10190 Vang02g10250 Vang02g10360 Vang02g10870 Vang02g11040 Vang02g11360
Vang02g11510 Vang02g11970 Vang02g12330 Vang02g13400 Vang02g13580 Vang02g14550 Vang02g14770 Vang02g14990 Vang02g15100 Vang02g15120 Vang02g15390 Vang02g15620 Vang02g15730 Vang02g15760 Vang0300s00010 Vang0300s00080 Vang0304s00200 Vang0308s00120 Vang0309s00030 Vang0309s00070 Vang0309s00230 Vang0309s00330 Vang0312s00070 Vang0319s00120 Vang0326s00070
Vang0326s00100 Vang0326s00120 Vang0326s00170 Vang0330s00030 Vang0332s00110 Vang0333s00070 Vang0335s00090 Vang0335s00140 Vang0337s00100 Vang0361s00220 Vang0364s00050 Vang0364s00080 Vang0364s00150 Vang0364s00180 Vang0367s00010 Vang0367s00030 Vang0370s00030 Vang0370s00070 Vang0370s00100 Vang0374s00160 Vang0378s00170 Vang0394s00090 Vang0397s00050 Vang03g00060 Vang03g00200
Vang03g00240 Vang03g00300 Vang03g00530 Vang03g00660 Vang03g01160 Vang03g01620 Vang03g01640 Vang03g02080 Vang03g02090 Vang03g02190 Vang03g02250 Vang03g02310 Vang03g02400 Vang03g02410 Vang03g02440 Vang03g02850 Vang03g02870 Vang03g02970 Vang03g03000 Vang03g03010 Vang03g03130 Vang03g03170 Vang03g03520 Vang03g03550 Vang03g03610
Vang03g03630 Vang03g03640 Vang03g03680 Vang03g03750 Vang03g03780 Vang03g03900 Vang03g03950 Vang03g04140 Vang03g04470 Vang03g04520 Vang03g05140 Vang03g05300 Vang03g05320 Vang03g05430 Vang03g05710 Vang03g05850 Vang03g05880 Vang03g06200 Vang03g06610 Vang03g06640 Vang03g06660 Vang03g06680 Vang03g06820 Vang03g06920 Vang03g07250
Vang03g07260 Vang03g07500 Vang03g07740 Vang03g08220 Vang03g08530 Vang03g08610 Vang03g08870 Vang03g08970 Vang03g09230 Vang03g09240 Vang03g09300 Vang03g09390 Vang03g09640 Vang03g09710 Vang03g09780 Vang03g09850 Vang03g09900 Vang03g09910 Vang03g10220 Vang03g10340 Vang03g10620 Vang03g10870 Vang03g10990 Vang03g11160 Vang03g11280
Vang03g11330 Vang03g11460 Vang03g11610 Vang03g11640 Vang03g11650 Vang03g11750 Vang03g11800 Vang03g12550 Vang03g12610 Vang03g12740 Vang03g12950 Vang03g13180 Vang03g13460 Vang03g13970 Vang03g14030 Vang03g14100 Vang03g14390 Vang03g14450 Vang03g14520 Vang03g14860 Vang03g15060 Vang03g15190 Vang03g15490 Vang03g15710 Vang03g16070
Vang03g16600 Vang03g16830 Vang03g17100 Vang03g17440 Vang03g17830 Vang03g17860 Vang03g17990 Vang03g18030 Vang03g18040 Vang03g18090 Vang03g18100 Vang03g18270 Vang0404s00120 Vang0407s00100 Vang0411s00080 Vang0444s00040 Vang0444s00120 Vang0449s00070 Vang0450s00010 Vang0453s00050 Vang0454s00090 Vang0459s00050 Vang0463s00060 Vang0471s00050 Vang0472s00070
Vang0477s00110 Vang0483s00030 Vang0483s00110 Vang0490s00190 Vang0492s00010 Vang04g00290 Vang04g00300 Vang04g00350 Vang04g00380 Vang04g00410 Vang04g00770 Vang04g00820 Vang04g00880 Vang04g01060 Vang04g01090 Vang04g01470 Vang04g01740 Vang04g01840 Vang04g01930 Vang04g02240 Vang04g02290 Vang04g02420 Vang04g02470 Vang04g02490 Vang04g02540
Vang04g02610 Vang04g02680 Vang04g02920 Vang04g02930 Vang04g02990 Vang04g03040 Vang04g03460 Vang04g03470 Vang04g03500 Vang04g03580 Vang04g03880 Vang04g04060 Vang04g04120 Vang04g04140 Vang04g04380 Vang04g04420 Vang04g04710 Vang04g05430 Vang04g05680 Vang04g05700 Vang04g05780 Vang04g05820 Vang04g06260 Vang04g06860 Vang04g07360
Vang04g07900 Vang04g08710 Vang04g08760 Vang04g09260 Vang04g09950 Vang04g09960 Vang04g10020 Vang04g10270 Vang04g10310 Vang04g10450 Vang04g10470 Vang04g10610 Vang04g10650 Vang04g10890 Vang04g11240 Vang04g11730 Vang04g11840 Vang04g12150 Vang04g12300 Vang04g12810 Vang04g13110 Vang04g13180 Vang04g13270 Vang04g13580 Vang04g13740
Vang04g13910 Vang04g13920 Vang04g14000 Vang04g14110 Vang04g14130 Vang04g14510 Vang04g14610 Vang04g14800 Vang04g14830 Vang04g14980 Vang04g15000 Vang04g15190 Vang04g15270 Vang04g15380 Vang04g15520 Vang04g15740 Vang04g15920 Vang04g16350 Vang04g16440 Vang04g16470 Vang04g16560 Vang04g16630 Vang04g16660 Vang04g16720 Vang04g16850
Vang04g17030 Vang04g17220 Vang04g17360 Vang04g17500 Vang04g17720 Vang04g17780 Vang04g17810 Vang04g17870 Vang04g17950 Vang0505s00170 Vang0521s00020 Vang0535s00070 Vang0537s00040 Vang0537s00070 Vang0538s00050 Vang0548s00050 Vang0562s00070 Vang0568s00080 Vang0570s00090 Vang0570s00110 Vang0575s00010 Vang0588s00030 Vang0589s00030 Vang0595s00040 Vang0599s00040
Vang05g00010 Vang05g00280 Vang05g00520 Vang05g00670 Vang05g00970 Vang05g01320 Vang05g01360 Vang05g01450 Vang05g01510 Vang05g01710 Vang05g01870 Vang05g01900 Vang05g02350 Vang05g02390 Vang05g02440 Vang05g02570 Vang05g02640 Vang05g02820 Vang05g03000 Vang05g03110 Vang05g03120 Vang05g03320 Vang05g03440 Vang05g03660 Vang05g03900
Vang05g03940 Vang05g04610 Vang05g04630 Vang05g04660 Vang05g04760 Vang05g04810 Vang05g05020 Vang05g05040 Vang05g05250 Vang05g05280 Vang05g05420 Vang05g05520 Vang05g05690 Vang05g05810 Vang05g05830 Vang05g06020 Vang05g06050 Vang05g06180 Vang05g06220 Vang05g06280 Vang05g06590 Vang05g06600 Vang05g06870 Vang05g07020 Vang05g07060
Vang05g07110 Vang05g07130 Vang05g07190 Vang05g07210 Vang05g07290 Vang05g07420 Vang05g07700 Vang05g08160 Vang05g08280 Vang05g08290 Vang05g08370 Vang05g08490 Vang05g08620 Vang05g08740 Vang05g08960 Vang05g09300 Vang05g09390 Vang05g09450 Vang05g09680 Vang05g10360 Vang05g10380 Vang05g10520 Vang05g10560 Vang05g10750 Vang05g10770
Vang0603s00050 Vang0610s00010 Vang0610s00030 Vang0613s00050 Vang0615s00110 Vang0623s00060 Vang0623s00080 Vang0623s00150 Vang0623s00180 Vang0627s00090 Vang0628s00010 Vang0633s00010 Vang0636s00020 Vang0636s00060 Vang0647s00030 Vang0647s00060 Vang0648s00030 Vang0650s00020 Vang0652s00030 Vang0654s00040 Vang0659s00050 Vang0669s00030 Vang0669s00050 Vang0678s00010 Vang0678s00040
Vang0684s00010 Vang0684s00040 Vang0684s00050 Vang0691s00050 Vang0692s00040 Vang0692s00060 Vang0696s00030 Vang06g00140 Vang06g00170 Vang06g00440 Vang06g00520 Vang06g00630 Vang06g00780 Vang06g00810 Vang06g00830 Vang06g00860 Vang06g01380 Vang06g01410 Vang06g01650 Vang06g01880 Vang06g01960 Vang06g02000 Vang06g02170 Vang06g02200 Vang06g02250
Vang06g02390 Vang06g02420 Vang06g02870 Vang06g02960 Vang06g03150 Vang06g03180 Vang06g03220 Vang06g03270 Vang06g03360 Vang06g03370 Vang06g03420 Vang06g03500 Vang06g03590 Vang06g03940 Vang06g03970 Vang06g04010 Vang06g04140 Vang06g04410 Vang06g04470 Vang06g04660 Vang06g04710 Vang06g05020 Vang06g05060 Vang06g05080 Vang06g05230
Vang06g05330 Vang06g05460 Vang06g05470 Vang06g05520 Vang06g05570 Vang06g05770 Vang06g06210 Vang06g06250 Vang06g06350 Vang06g06390 Vang06g06590 Vang06g06680 Vang06g06930 Vang06g06950 Vang06g07090 Vang06g07220 Vang06g07230 Vang06g07290 Vang06g07410 Vang06g07460 Vang06g07490 Vang06g07580 Vang06g07590 Vang06g07640 Vang06g07650
Vang06g07920 Vang06g07930 Vang06g08110 Vang06g08280 Vang06g08640 Vang06g08770 Vang06g08790 Vang06g08860 Vang06g08920 Vang06g09160 Vang06g09870 Vang06g10010 Vang06g10070 Vang06g10190 Vang06g10290 Vang06g10880 Vang06g11000 Vang06g12140 Vang06g12150 Vang06g12200 Vang06g12210 Vang06g12310 Vang06g12410 Vang06g12460 Vang06g12500
Vang06g12510 Vang06g12990 Vang06g13050 Vang06g13290 Vang06g13400 Vang06g13640 Vang06g13680 Vang06g13760 Vang06g13780 Vang06g13890 Vang06g14030 Vang06g14120 Vang06g14210 Vang06g14390 Vang06g14420 Vang06g14600 Vang06g14730 Vang06g14940 Vang06g15190 Vang06g15520 Vang06g15590 Vang06g15780 Vang06g15850 Vang06g15970 Vang06g16040
Vang06g16080 Vang06g16170 Vang06g16470 Vang06g16680 Vang06g16850 Vang06g16870 Vang06g16950 Vang06g17080 Vang06g17220 Vang06g17320 Vang06g17570 Vang06g17590 Vang06g17600 Vang06g17670 Vang06g17700 Vang06g17920 Vang06g17980 Vang06g18070 Vang06g18090 Vang06g18120 Vang06g18130 Vang06g18210 Vang06g18630 Vang06g18680 Vang06g18700
Vang06g18790 Vang06g18860 Vang06g18880 Vang06g19020 Vang06g19160 Vang06g19320 Vang06g19610 Vang06g20000 Vang06g21080 Vang06g21140 Vang06g21190 Vang06g21250 Vang06g21380 Vang06g21560 Vang06g21740 Vang06g22010 Vang06g22180 Vang06g22230 Vang06g22290 Vang06g22530 Vang06g22770 Vang06g23210 Vang06g23310 Vang06g23390 Vang06g23670
Vang06g23700 Vang06g23810 Vang06g24060 Vang06g24100 Vang06g24110 Vang06g24360 Vang06g24530 Vang06g24550 Vang06g24720 Vang06g24740 Vang06g24790 Vang06g24800 Vang06g25180 Vang06g25250 Vang06g25340 Vang06g25440 Vang06g25690 Vang06g25850 Vang0705s00070 Vang0706s00060 Vang0717s00040 Vang0727s00060 Vang0742s00030 Vang0743s00010 Vang0763s00030
Vang0764s00030 Vang0767s00010 Vang0771s00080 Vang0776s00060 Vang0796s00030 Vang07g00320 Vang07g00870 Vang07g01030 Vang07g01160 Vang07g01400 Vang07g01430 Vang07g01540 Vang07g01840 Vang07g01940 Vang07g01990 Vang07g02080 Vang07g02430 Vang07g02780 Vang07g03000 Vang07g03010 Vang07g03040 Vang07g03380 Vang07g03460 Vang07g03590 Vang07g03840
Vang07g03900 Vang07g03930 Vang07g03990 Vang07g04120 Vang07g04210 Vang07g04300 Vang07g04420 Vang07g04480 Vang07g04620 Vang07g04840 Vang07g04970 Vang07g05150 Vang07g05610 Vang07g05780 Vang07g05970 Vang07g06130 Vang07g06140 Vang07g06500 Vang07g07110 Vang07g07200 Vang07g07270 Vang07g07720 Vang07g07960 Vang07g08170 Vang07g08340
Vang07g08350 Vang07g08520 Vang07g08550 Vang07g08580 Vang07g08640 Vang0804s00010 Vang0807s00010 Vang0814s00010 Vang0841s00020 Vang0843s00010 Vang0855s00020 Vang0857s00080 Vang0857s00100 Vang0868s00050 Vang0885s00030 Vang0889s00010 Vang0897s00020 Vang0897s00050 Vang08g00010 Vang08g00210 Vang08g00320 Vang08g00330 Vang08g00540 Vang08g00570 Vang08g00720
Vang08g00810 Vang08g01170 Vang08g01360 Vang08g01400 Vang08g01720 Vang08g01900 Vang08g02070 Vang08g02210 Vang08g02320 Vang08g02520 Vang08g02800 Vang08g03000 Vang08g03030 Vang08g03310 Vang08g03740 Vang08g03810 Vang08g04110 Vang08g04300 Vang08g04480 Vang08g04650 Vang08g04770 Vang08g05010 Vang08g05150 Vang08g05590 Vang08g05850
Vang08g06340 Vang08g06400 Vang08g06770 Vang08g07030 Vang0900s00020 Vang0907s00030 Vang0922s00020 Vang0924s00020 Vang0927s00010 Vang0927s00050 Vang0937s00020 Vang0958s00070 Vang0961s00010 Vang0973s00020 Vang0974s00040 Vang09g00160 Vang09g00520 Vang09g00680 Vang09g00720 Vang09g00770 Vang09g01090 Vang09g01130 Vang09g01140 Vang09g01650 Vang09g01780
Vang09g01830 Vang09g02120 Vang09g03630 Vang09g03660 Vang09g03730 Vang09g03790 Vang09g03800 Vang09g03850 Vang09g03860 Vang09g03920 Vang09g03940 Vang09g04180 Vang09g04810 Vang09g05350 Vang09g05400 Vang09g05700 Vang09g05720 Vang09g05840 Vang09g05970 Vang09g06000 Vang09g06120 Vang09g06280 Vang09g06440 Vang09g06530 Vang09g06750
Vang09g06950 Vang09g07470 Vang09g07980 Vang09g08430 Vang1019s00020 Vang1034s00010 Vang1040s00010 Vang1092s00010 Vang1095s00030 Vang1097s00020 Vang10g00060 Vang10g00290 Vang10g00460 Vang10g00910 Vang10g01060 Vang10g01150 Vang10g01160 Vang10g01220 Vang10g01350 Vang10g01360 Vang10g01400 Vang10g01510 Vang10g01750 Vang10g01780 Vang10g01830
Vang10g01930 Vang10g01990 Vang10g02160 Vang10g02230 Vang10g02350 Vang10g02410 Vang10g02490 Vang10g02600 Vang10g02780 Vang10g03160 Vang10g03310 Vang10g03360 Vang10g03420 Vang10g03470 Vang10g03720 Vang10g03830 Vang10g03870 Vang10g04000 Vang10g04020 Vang10g04070 Vang10g04420 Vang10g04530 Vang10g04570 Vang10g04840 Vang10g05120
Vang10g05470 Vang10g05650 Vang10g05660 Vang10g05730 Vang10g05810 Vang10g05820 Vang10g05900 Vang10g06060 Vang10g06120 Vang10g06170 Vang10g06270 Vang10g06670 Vang10g06720 Vang10g06820 Vang1100s00030 Vang1173s00010 Vang1199s00010 Vang11g00310 Vang11g00580 Vang11g01030 Vang11g01060 Vang11g01240 Vang11g01360 Vang11g01480 Vang11g02030
Vang11g02060 Vang11g02160 Vang11g03550 Vang11g03600 Vang11g03630 Vang11g03720 Vang11g03840 Vang11g04110 Vang11g04180 Vang11g04420 Vang11g04550 Vang11g04590 Vang11g04600 Vang11g04670 Vang11g04740 Vang11g04990 Vang11g05400 Vang11g05410 Vang11g05520 Vang11g05710 Vang11g06000 Vang11g06230 Vang11g06330 Vang11g06390 Vang11g06610
Vang11g06620 Vang11g06800 Vang11g06810 Vang11g06840 Vang11g07100 Vang11g07140 Vang11g07300 Vang11g07320 Vang11g07480 Vang11g07660 Vang11g07810 Vang11g08290 Vang11g08310 Vang11g08370 Vang11g08470 Vang11g08500 Vang11g09000 Vang11g09480 Vang11g09530 Vang11g09590 Vang11g09860 Vang11g10120 Vang11g10180 Vang11g10290 Vang11g10310
Vang11g10520 Vang11g10540 Vang11g10670 Vang11g10680 Vang11g11220 Vang11g11230 Vang11g11260 Vang11g11330 Vang11g11610 Vang11g11630 Vang11g11790 Vang11g11800 Vang11g11890 Vang11g11940 Vang11g11950 Vang11g12330 Vang11g12630 Vang11g12740 Vang11g12760 Vang11g12770 Vang11g13060 Vang11g13070 Vang11g13550 Vang11g13630 Vang11g13700
Vang11g14030 Vang11g14120 Vang11g14140 Vang11g14200 Vang11g14210 Vang11g14270 Vang11g14370 Vang11g14420 Vang11g14620 Vang11g14670 Vang11g14680 Vang11g14700 Vang11g14730 Vang11g14800 Vang11g14920 Vang11g14950 Vang11g15260 Vang11g15500 Vang11g15710 Vang11g15720 Vang11g15830 Vang11g15840 Vang11g15970 Vang11g16060 Vang11g16270
Vang11g16460 Vang11g16480 Vang11g16620 Vang11g16770 Vang11g17040 Vang11g17190 Vang11g17280 Vang11g17420 Vang11g18130 Vang11g18260 Vang11g18390 Vang11g18400 Vang11g18580 Vang11g18770 Vang1303s00010 Vang1343s00010 Vang1384s00010
